One subsystem of EMBL GEMs Bartonella bacilliformis KC583 KC583 ATCC 35685, a genome-scale metabolic model of Bartonella bacilliformis KC583 KC583 ATCC 35685: 4 reactions and 4 genes.
The model file names no subsystems; reactions are grouped by the subsystem or pathway that their identifiers have in BiGG, VMH, KEGG or MetaCyc, so a group may be only a fragment of its pathway.

- 2 Undecaprenyl-diphospho-N-acetylmuramoyl-(N-acetylglucosamine)-L-ala-D-glu-meso-2,6-diaminopimeloyl-D-ala-D-ala [cytosol] => 2 H+ [cytosol] + 2 Undecaprenyl diphosphate [cytosol] + Two linked disacharide pentapeptide murein units (uncrosslinked, middle of chain) [periplasm]. Murein polymerizing transglycosylase, encoded by BARBAKC583_RS03920 [WP_005767107_1] or BARBAKC583_RS04615 [WP_005767440_1].
- H2O + Two linked disacharide pentapeptide murein units (uncrosslinked, middle of chain) => D-Alanine + Two linked disacharide pentapeptide and tetrapeptide murein units (uncrosslinked, middle of chain) in the periplasm. Murein D,D-carboxypeptidase (murein5p5p) (periplasm) (EC 3.4.16.4), encoded by BARBAKC583_RS00220 [WP_005765755_1] or BARBAKC583_RS02770 [WP_005766734_1].
- H2O + Two linked disacharide pentapeptide and tetrapeptide murein units (uncrosslinked, middle of chain) => D-Alanine + Two linked disacharide tetrapeptide murein units (uncrosslinked, middle of chain) in the periplasm. Murein D,D-carboxypeptidase (murein5p4p) (periplasm) (EC 3.4.16.4), encoded by BARBAKC583_RS00220 [WP_005765755_1] or BARBAKC583_RS02770 [WP_005766734_1].
- H2O + Two linked disacharide tetrapeptide murein units (uncrosslinked, middle of chain) => D-Alanine + Two linked disacharide tetrapeptide and tripeptide murein units (uncrosslinked, middle of chain) in the periplasm. Murein L,D-carboxypeptidase (murein4p4p) (periplasm) (EC 3.4.17.13), no gene assigned.

Subsystem: Murein Biosynthesis